A KEGG organism pathway
Organism: Clavispora lusitaniae CBS 6936 (Eukaryotes > Fungi > Ascomycetes > Pichiomycetes)
Derived from the reference map by orthology, which does not show that the pathway is active here.

Reactions:
* L-Methionine => S-Adenosyl-L-methionine. Orthophosphate + Diphosphate + S-Adenosyl-L-methionine <=> ATP + L-Methionine + H2O (R00177, EC 2.5.1.6). Catalysed by S-adenosylmethionine synthetase: A9F13_03g03179.
* cis-beta-D-Glucosyl-2-hydroxycinnamate => cis-2-Hydroxycinnamate. cis-beta-D-Glucosyl-2-hydroxycinnamate + H2O <=> cis-2-Hydroxycinnamate + D-Glucose (R04998, EC 3.2.1.21). Catalysed by beta-glucosidase: A9F13_02g01727, A9F13_09g02464, A9F13_10g00264.
* 3-Dehydroshikimate => 3,5-Dehydroshikimate. 3-Dehydroshikimate + NADP+ <=> 3,5-Dehydroshikimate + NADPH + H+ (R12885, EC 1.1.1.25). Catalysed by pentafunctional AROM polypeptide: A9F13_27g00385.

Name of this pathway: Biosynthesis of various plant secondary metabolites - Clavispora lusitaniae CBS 6936
KEGG pathway clus00999
Class: Metabolism > Biosynthesis of other secondary metabolites
